A KEGG organism pathway
Organism: Candidatus Francisella endociliophora (Prokaryotes > Bacteria > other Gammaproteobacteria > Francisella)
Derived from the reference map by orthology, which does not show that the pathway is active here.
Only part of this genome's gene assignments is listed here.

## Reactions
- alpha-D-Glucose => alpha-D-Glucose 6-phosphate. ATP + alpha-D-Glucose <=> ADP + alpha-D-Glucose 6-phosphate (R01786, EC 2.7.1.2). Catalysed by glucokinase: LO80_04215.
- alpha-D-Glucose 6-phosphate <=> D-Fructose 6-phosphate (R13199, EC 5.3.1.9). Catalysed by glucose-6-phosphate isomerase: pgi (LO80_09165).
- D-Glyceraldehyde 3-phosphate <=> 3-Phospho-D-glyceroyl phosphate. D-Glyceraldehyde 3-phosphate + Orthophosphate + NAD+ <=> 3-Phospho-D-glyceroyl phosphate + NADH + H+ (R01061, EC 1.2.1.12). Catalysed by glyceraldehyde 3-phosphate dehydrogenase (phosphorylating): LO80_08935.
- 3-Phospho-D-glycerate <=> 2-Phospho-D-glycerate. 2-Phospho-D-glycerate <=> 3-Phospho-D-glycerate (R01518, EC 5.4.2.12). Catalysed by 2,3-bisphosphoglycerate-independent phosphoglycerate mutase: LO80_09110.
- D-Fructose 1,6-bisphosphate => D-Fructose 6-phosphate. D-Fructose 1,6-bisphosphate + H2O <=> D-Fructose 6-phosphate + Orthophosphate (R00762, EC 3.1.3.11). Catalysed by fructose-1,6-bisphosphatase II: glpX (LO80_07770).
- Pyruvate + Thiamin diphosphate => 2-(alpha-Hydroxyethyl)thiamine diphosphate. Pyruvate + Thiamin diphosphate <=> 2-(alpha-Hydroxyethyl)thiamine diphosphate + CO2 (R00014, EC 1.2.4.1). Catalysed by pyruvate dehydrogenase E1 component: aceE (LO80_08190).
- 2-(alpha-Hydroxyethyl)thiamine diphosphate + Enzyme N6-(lipoyl)lysine <=> [Dihydrolipoyllysine-residue acetyltransferase] S-acetyldihydrolipoyllysine + Thiamin diphosphate (R03270, EC 1.2.4.1). Catalysed by pyruvate dehydrogenase E1 component: aceE.
- [Dihydrolipoyllysine-residue acetyltransferase] S-acetyldihydrolipoyllysine <=> Acetyl-CoA + Enzyme N6-(dihydrolipoyl)lysine. Acetyl-CoA + Enzyme N6-(dihydrolipoyl)lysine <=> CoA + [Dihydrolipoyllysine-residue acetyltransferase] S-acetyldihydrolipoyllysine (R02569, EC 2.3.1.12). Catalysed by pyruvate dehydrogenase E2 component (dihydrolipoyllysine-residue acetyltransferase): aceF (LO80_08195).
- beta-D-Glucose => beta-D-Glucose 6-phosphate. ATP + beta-D-Glucose <=> ADP + beta-D-Glucose 6-phosphate (R01600, EC 2.7.1.2). Catalysed by glucokinase: LO80_04215.
- alpha-D-Glucose 6-phosphate <=> beta-D-Glucose 6-phosphate (R02739, EC 5.3.1.9). Catalysed by glucose-6-phosphate isomerase: pgi.
- alpha-D-Glucose 6-phosphate <=> beta-D-Fructose 6-phosphate (R02740, EC 5.3.1.9). Catalysed by glucose-6-phosphate isomerase: pgi.
- Acetate => Acetyl-CoA. ATP + Acetate + CoA <=> AMP + Diphosphate + Acetyl-CoA (R00235, EC 6.2.1.1). Catalysed by acetyl-CoA synthetase: LO80_00285.
- Ethanol <=> Acetaldehyde. Ethanol + NAD+ <=> Acetaldehyde + NADH + H+ (R00754, EC 1.1.1.1). Catalysed by S-(hydroxymethyl)glutathione dehydrogenase / alcohol dehydrogenase: LO80_04500.
- D-Glucose 1-phosphate <=> alpha-D-Glucose 6-phosphate (R00959, EC 5.4.2.2). Catalysed by phosphomannomutase / phosphoglucomutase: LO80_08185.

Name of this pathway: Glycolysis / Gluconeogenesis - Candidatus Francisella endociliophora
KEGG pathway frf00010
Class: Metabolism > Carbohydrate metabolism

Glycolysis is the process of converting glucose into pyruvate and generating small amounts of ATP (energy) and NADH (reducing power). It is a central pathway that produces important precursor metabolites: six-carbon compounds of glucose-6P and fructose-6P and three-carbon compounds of glycerone-P, glyceraldehyde-3P, glycerate-3P, phosphoenolpyruvate, and pyruvate. Acetyl-CoA, another important precursor metabolite, is produced by oxidative decarboxylation of pyruvate. When the enzyme genes of this pathway are examined in completely sequenced genomes, the reaction steps of three-carbon compounds from glycerone-P to pyruvate form a conserved core module, which is found in almost all organisms and which sometimes contains operon structures in bacterial genomes. Gluconeogenesis is a synthesis pathway of glucose from noncarbohydrate precursors. It is essentially a reversal of glycolysis with minor variations of alternative paths.

## Modules complete in this genome
- Glycolysis, core module involving three-carbon compounds (M00002)
- Gluconeogenesis, oxaloacetate => fructose-6P (M00003)
